Phytoene biosynthesis in Streptomyces zhaozhouensis

Class: Carotenoid biosynthesis. Proteins placed by automatic annotation (unreviewed entries).

Other members. Genes: SAMN06297387_105226 (A0A286DUT9), SAMN06297387_1235 (A0A286E421)
